Organism: Oryza sativa Japonica Group
Source: MapMan bin assignment (MapMan store resource 541)

Genes assigned to this bin (1):
- LOC4341967 (UDP-sugar pyrophosphorylase-like)

MapMan bin: Carbohydrate metabolism > nucleotide sugar biosynthesis > UDP-D-glucuronic acid biosynthesis > myo-inositol oxidation pathway (MIOP) > multifunctional UDP-monosaccharide pyrophosphorylase
Identifier: 3.13.3.2.3
Parent bin: Carbohydrate metabolism > nucleotide sugar biosynthesis > UDP-D-glucuronic acid biosynthesis > myo-inositol oxidation pathway (MIOP)
